Gut microbiome atlas model msp_0503: Valine, leucine and isoleucine degradation
Organism: Coraliomargarita sp. CAG:312 (metagenomic species pangenome msp_0503)
10 reactions.
The model file names no subsystems; reactions are grouped by the subsystem or pathway that their identifiers have in BiGG, VMH, KEGG or MetaCyc, so a group may be only a fragment of its pathway.

1. (R)-2-Methyl-3-oxopropanoyl-CoA CoA-carbonylmutase (rxn00602), EC 5.4.99.2
   L-methylmalonyl-CoA <=> Succinyl-CoA  (cytosol)

2. L-Leucine:2-oxoglutarate aminotransferase (rxn00806), EC 2.6.1.42, 2.6.1.6, 2.6.1.67
   2-Oxoglutarate + L-Leucine <=> L-Glutamate + 4MOP  (cytosol)

3. L-Valine:2-oxoglutarate aminotransferase (rxn00903), EC 2.6.1.42, 2.6.1.6
   2-Oxoglutarate + L-Valine <=> L-Glutamate + 3-Methyl-2-oxobutanoate  (cytosol)

4. L-Isoleucine:2-oxoglutarate aminotransferase (rxn01575), EC 2.6.1.42
   2-Oxoglutarate + L-Isoleucine <=> L-Glutamate + 3MOP  (cytosol)

5. Propanoyl-CoA:carbon-dioxide ligase (ADP-forming) (rxn01355), EC 6.4.1.3
   ATP + Propionyl-CoA + H2CO3 => ADP + Phosphate + H+ + D-methylmalonyl-CoA  (cytosol)

6. (R)-2-Methyl-3-oxopropanoyl-CoA 2-epimerase (rxn01996), EC 5.1.99.1
   L-methylmalonyl-CoA <=> D-methylmalonyl-CoA  (cytosol)

7. (S)-Methylmalonate semialdehyde:NAD+ oxidoreductase (rxn02729), EC 1.2.1.3
   H2O + NAD + 3-Oxo-2-methylpropanoate => NADH + 2 H+ + Methylmalonate  (cytosol)

8. 3-Hydroxyisopentyl-CoA hydro-lyase (rxn02888), EC 4.2.1.17
   3-Hydroxyisovaleryl-CoA => H2O + Dimethylacryloyl-CoA  (cytosol)

9. (2S,3S)-3-Hydroxy-2-methylbutanoyl-CoA hydro-liase (rxn02934), EC 4.2.1.17
   2-methyl-3-hydroxy-butyryl-CoA <=> H2O + Tiglyl-CoA  (cytosol)

10. (S)-3-Hydroxyisobutyryl-CoA hydro-lyase (rxn02949), EC 4.2.1.17
   H2O + Methacrylyl-CoA <=> (S)-3-Hydroxyisobutyryl-CoA  (cytosol)